A KEGG organism pathway
Organism: Pan paniscus (bonobo) (Eukaryotes > Animals > Mammals > Primates)
Projected from a reference pathway through KEGG orthologs, so not all of it need apply to this organism.

Reaction sequence 1:
1. Acetyl-CoA + Oxaloacetate <=> Citrate. Citrate + CoA <=> Acetyl-CoA + H2O + Oxaloacetate (R00351, EC 2.3.3.1). Catalysed by citrate synthase: CS (100972419), 100980059.
2. Citrate <=> Isocitrate. Citrate <=> cis-Aconitate + H2O (R01325, EC 4.2.1.3). Catalysed by aconitate hydratase: ACO1 (100967413), ACO2 (100986652). Then: Isocitrate <=> cis-Aconitate + H2O (R01900, EC 4.2.1.3). Catalysed by aconitate hydratase: ACO1, ACO2. Alternatively: Citrate <=> Isocitrate (R01324, EC 4.2.1.3). Catalysed by aconitate hydratase: ACO1, ACO2.
3. Isocitrate => 2-Oxoglutarate. Isocitrate + NADP+ <=> Oxalosuccinate + NADPH + H+ (R01899, EC 1.1.1.42). Catalysed by isocitrate dehydrogenase: IDH2 (100979264), IDH1 (100980780). Then: Oxalosuccinate <=> 2-Oxoglutarate + CO2 (R00268, EC 1.1.1.42). Catalysed by isocitrate dehydrogenase: IDH2, IDH1. Alternatively: Isocitrate + NADP+ <=> 2-Oxoglutarate + CO2 + NADPH + H+ (R00267, EC 1.1.1.42). Catalysed by isocitrate dehydrogenase: IDH2, IDH1. Alternatively: Isocitrate + NAD+ <=> 2-Oxoglutarate + CO2 + NADH + H+ (R00709, EC 1.1.1.41). Catalysed by isocitrate dehydrogenase (NAD+): IDH3B (100968720), IDH3G (100972968), IDH3A (100987648).
4. 2-Oxoglutarate + Enzyme N6-(lipoyl)lysine => [Dihydrolipoyllysine-residue succinyltransferase] S-succinyldihydrolipoyllysine. 2-Oxoglutarate + Thiamin diphosphate <=> 3-Carboxy-1-hydroxypropyl-ThPP + CO2 (R00621, EC 1.2.4.2). Catalysed by 2-oxoglutarate dehydrogenase E1 component: OGDHL (100975720), OGDH (100976371). Then: 3-Carboxy-1-hydroxypropyl-ThPP + Enzyme N6-(lipoyl)lysine <=> [Dihydrolipoyllysine-residue succinyltransferase] S-succinyldihydrolipoyllysine + Thiamin diphosphate (R03316, EC 1.2.4.2). Catalysed by 2-oxoglutarate dehydrogenase E1 component: OGDHL, OGDH. Alternatively: 2-Oxoglutarate + Enzyme N6-(lipoyl)lysine <=> [Dihydrolipoyllysine-residue succinyltransferase] S-succinyldihydrolipoyllysine + CO2 (R01700, EC 1.2.4.2). Catalysed by 2-oxoglutarate dehydrogenase E1 component: OGDHL, OGDH.
5. [Dihydrolipoyllysine-residue succinyltransferase] S-succinyldihydrolipoyllysine <=> Succinyl-CoA + Enzyme N6-(dihydrolipoyl)lysine. Succinyl-CoA + Enzyme N6-(dihydrolipoyl)lysine <=> CoA + [Dihydrolipoyllysine-residue succinyltransferase] S-succinyldihydrolipoyllysine (R02570, EC 2.3.1.61). Catalysed by 2-oxoglutarate dehydrogenase E2 component (dihydrolipoamide succinyltransferase): DLST (100983465).
6. Enzyme N6-(dihydrolipoyl)lysine <=> Enzyme N6-(lipoyl)lysine. Enzyme N6-(dihydrolipoyl)lysine + NAD+ <=> Enzyme N6-(lipoyl)lysine + NADH + H+ (R07618, EC 1.8.1.4). Catalysed by dihydrolipoyl dehydrogenase: DLD (100994905).
7. Succinyl-CoA <=> Succinate. GTP + Succinate + CoA <=> GDP + Orthophosphate + Succinyl-CoA (R00432, EC 6.2.1.4). Catalysed by succinyl-CoA synthetase alpha subunit: SUCLG1 (100985425); succinyl-CoA synthetase beta subunit: SUCLA2 (100971297), SUCLG2 (100973485), 100995634. Alternatively: ITP + Succinate + CoA <=> IDP + Orthophosphate + Succinyl-CoA (R00727, EC 6.2.1.4). Catalysed by succinyl-CoA synthetase alpha subunit: SUCLG1; succinyl-CoA synthetase beta subunit: SUCLA2, SUCLG2, 100995634.
8. Succinate <=> Fumarate. Quinone + Succinate <=> Hydroquinone + Fumarate (R02164, EC 1.3.5.1). Catalysed by succinate dehydrogenase (ubiquinone) flavoprotein subunit: 100979967, SDHA (134730342); succinate dehydrogenase (ubiquinone) iron-sulfur subunit: SDHB (100989574); succinate dehydrogenase (ubiquinone) cytochrome b560 subunit: SDHC (100974183); succinate dehydrogenase (ubiquinone) membrane anchor subunit: 100992849, 117979961, 134728361.
9. Fumarate <=> (S)-Malate. (S)-Malate <=> Fumarate + H2O (R01082, EC 4.2.1.2). Catalysed by fumarate hydratase, class II: FH (100992582).
10. (S)-Malate <=> Oxaloacetate. (S)-Malate + NAD+ <=> Oxaloacetate + NADH + H+ (R00342, EC 1.1.1.37). Catalysed by malate dehydrogenase: MDH1 (100977785); malate dehydrogenase: MDH2 (100991112).

Reaction sequence 2:
1. Pyruvate + Thiamin diphosphate => 2-(alpha-Hydroxyethyl)thiamine diphosphate. Pyruvate + Thiamin diphosphate <=> 2-(alpha-Hydroxyethyl)thiamine diphosphate + CO2 (R00014, EC 1.2.4.1). Catalysed by pyruvate dehydrogenase E1 component subunit alpha: PDHA1 (100984797), PDHA2 (100993455); pyruvate dehydrogenase E1 component subunit beta: PDHB (100990112).
2. 2-(alpha-Hydroxyethyl)thiamine diphosphate + Enzyme N6-(lipoyl)lysine <=> [Dihydrolipoyllysine-residue acetyltransferase] S-acetyldihydrolipoyllysine + Thiamin diphosphate (R03270, EC 1.2.4.1). Catalysed by pyruvate dehydrogenase E1 component subunit alpha: PDHA1, PDHA2; pyruvate dehydrogenase E1 component subunit beta: PDHB.
3. [Dihydrolipoyllysine-residue acetyltransferase] S-acetyldihydrolipoyllysine <=> Acetyl-CoA + Enzyme N6-(dihydrolipoyl)lysine. Acetyl-CoA + Enzyme N6-(dihydrolipoyl)lysine <=> CoA + [Dihydrolipoyllysine-residue acetyltransferase] S-acetyldihydrolipoyllysine (R02569, EC 2.3.1.12). Catalysed by pyruvate dehydrogenase E2 component (dihydrolipoyllysine-residue acetyltransferase): DLAT (100968153).
  Alternative to steps 1-3: Pyruvate => Acetyl-CoA. Pyruvate + CoA + NAD+ <=> Acetyl-CoA + CO2 + NADH + H+ (R00209, EC 1.2.1.104). Catalysed by pyruvate dehydrogenase E1 component subunit alpha: PDHA1, PDHA2; pyruvate dehydrogenase E1 component subunit beta: PDHB; dihydrolipoyl dehydrogenase: DLD; pyruvate dehydrogenase E2 component (dihydrolipoyllysine-residue acetyltransferase): DLAT.
4. Enzyme N6-(dihydrolipoyl)lysine <=> Enzyme N6-(lipoyl)lysine. Reaction R07618 (DLD), as in step 6 of reaction sequence 1.

Further reactions:
  Acetyl-CoA + Oxaloacetate <=> Citrate. ATP + Citrate + CoA <=> ADP + Orthophosphate + Acetyl-CoA + Oxaloacetate (R00352, EC 2.3.3.8). Catalysed by ATP citrate (pro-S)-lyase: ACLY (100981849).
  Oxaloacetate => Phosphoenolpyruvate. GTP + Oxaloacetate <=> GDP + Phosphoenolpyruvate + CO2 (R00431, EC 4.1.1.32). Catalysed by phosphoenolpyruvate carboxykinase (GTP): PCK2 (100973241), PCK1 (100982462).
  Oxaloacetate => Phosphoenolpyruvate. ITP + Oxaloacetate <=> IDP + Phosphoenolpyruvate + CO2 (R00726, EC 4.1.1.32). Catalysed by phosphoenolpyruvate carboxykinase (GTP): PCK2, PCK1.
  Pyruvate => Oxaloacetate. ATP + Pyruvate + HCO3- <=> ADP + Orthophosphate + Oxaloacetate (R00344, EC 6.4.1.1). Catalysed by pyruvate carboxylase: PC (100980137).

Compounds on the reference map, across all species:
Pyruvate; Acetyl-CoA; 2-Oxoglutarate; Oxaloacetate; Succinate; Thiamin diphosphate; Phosphoenolpyruvate; Succinyl-CoA; Fumarate; (S)-Malate; Citrate; Isocitrate; cis-Aconitate; 2-(alpha-Hydroxyethyl)thiamine diphosphate; Oxalosuccinate; 3-Carboxy-1-hydroxypropyl-ThPP; Enzyme N6-(lipoyl)lysine; Enzyme N6-(dihydrolipoyl)lysine; [Dihydrolipoyllysine-residue succinyltransferase] S-succinyldihydrolipoyllysine; [Dihydrolipoyllysine-residue acetyltransferase] S-acetyldihydrolipoyllysine

The pathway described above: Citrate cycle (TCA cycle) - Pan paniscus (bonobo)
KEGG pathway pps00020
Class: Metabolism > Carbohydrate metabolism

The citrate cycle (TCA cycle, Krebs cycle) is an important aerobic pathway for the final steps of the oxidation of carbohydrates and fatty acids. The cycle starts with acetyl-CoA, the activated form of acetate, derived from glycolysis and pyruvate oxidation for carbohydrates and from beta oxidation of fatty acids. The two-carbon acetyl group in acetyl-CoA is transferred to the four-carbon compound of oxaloacetate to form the six-carbon compound of citrate. In a series of reactions two carbons in citrate are oxidized to CO2 and the reaction pathway supplies NADH for use in the oxidative phosphorylation and other metabolic processes. The pathway also supplies important precursor metabolites including 2-oxoglutarate. At the end of the cycle the remaining four-carbon part is transformed back to oxaloacetate. According to the genome sequence data, many organisms seem to lack genes for the full cycle, but contain genes for specific segments.

Modules complete in this genome:
  Citrate cycle, first carbon oxidation, oxaloacetate => 2-oxoglutarate (M00010)
  Citrate cycle, second carbon oxidation, 2-oxoglutarate => oxaloacetate (M00011)
  Gluconeogenesis, oxaloacetate => fructose-6P (M00003)
  Citrate cycle (TCA cycle, Krebs cycle) (M00009)
  Pyruvate oxidation, pyruvate => acetyl-CoA (M00307)

Related pathways:
  Glycolysis / Gluconeogenesis; Ascorbate and aldarate metabolism; Fatty acid biosynthesis; Fatty acid elongation; Fatty acid degradation; Oxidative phosphorylation; Arginine biosynthesis; Alanine, aspartate and glutamate metabolism; Valine, leucine and isoleucine degradation; Tyrosine metabolism; D-Amino acid metabolism; Glyoxylate and dicarboxylate metabolism
